One carbon pool by folate - Eptesicus fuscus (big brown bat)
KEGG pathway efus00670
Organism: Eptesicus fuscus (big brown bat) (Eukaryotes > Animals > Mammals > Chiroptera)
The steps and any description are KEGG's general ones. This genome's genes are matched to them by orthology.
Class: Metabolism > Metabolism of cofactors and vitamins

C1-unit interconversion, eukaryotes (module M00141, complete in this genome)
1) Tetrahydrofolate <=> 5,10-Methylenetetrahydrofolate. 5,10-Methylenetetrahydrofolate + Glycine + H2O <=> Tetrahydrofolate + L-Serine (R00945, EC 2.1.2.1). Catalysed by glycine hydroxymethyltransferase: SHMT2 (103292456), SHMT1 (103299396).
2) 5,10-Methylenetetrahydrofolate <=> 5,10-Methenyltetrahydrofolate. 5,10-Methylenetetrahydrofolate + NADP+ <=> 5,10-Methenyltetrahydrofolate + NADPH (R01220, EC 1.5.1.5). Catalysed by methylenetetrahydrofolate dehydrogenase (NADP+) / methenyltetrahydrofolate cyclohydrolase / formyltetrahydrofolate synthetase: MTHFD1 (103283910). Alternatively: 5,10-Methylenetetrahydrofolate + NAD+ <=> 5,10-Methenyltetrahydrofolate + NADH (R01218, EC 1.5.1.15). Catalysed by methylenetetrahydrofolate dehydrogenase(NAD+) / 5,10-methenyltetrahydrofolate cyclohydrolase: MTHFD2L (103287941), MTHFD2 (103291409).
3) 5,10-Methenyltetrahydrofolate <=> 10-Formyltetrahydrofolate. 5,10-Methenyltetrahydrofolate + H2O <=> 10-Formyltetrahydrofolate + H+ (R01655, EC 3.5.4.9). Catalysed by methylenetetrahydrofolate dehydrogenase (NADP+) / methenyltetrahydrofolate cyclohydrolase / formyltetrahydrofolate synthetase: MTHFD1; methylenetetrahydrofolate dehydrogenase(NAD+) / 5,10-methenyltetrahydrofolate cyclohydrolase: MTHFD2L, MTHFD2.
4) 10-Formyltetrahydrofolate <=> Tetrahydrofolate. Tetrahydrofolate + Formate + ATP <=> ADP + Orthophosphate + 10-Formyltetrahydrofolate (R00943, EC 6.3.4.3). Catalysed by methylenetetrahydrofolate dehydrogenase (NADP+) / methenyltetrahydrofolate cyclohydrolase / formyltetrahydrofolate synthetase: MTHFD1; monofunctional C1-tetrahydrofolate synthase, mitochondrial: MTHFD1L (103301595).

Methionine degradation (module M00035, complete in this genome)
1) L-Methionine => S-Adenosyl-L-methionine. Orthophosphate + Diphosphate + S-Adenosyl-L-methionine <=> ATP + L-Methionine + H2O (R00177, EC 2.5.1.6). Catalysed by S-adenosylmethionine synthetase: MAT2B (103291576), MAT1A (103292859), MAT2A (103299045).
2) S-Adenosyl-L-methionine => S-Adenosyl-L-homocysteine. S-Adenosyl-L-methionine + DNA cytosine <=> S-Adenosyl-L-homocysteine + 5-Methylcytosine in DNA (R04858, EC 2.1.1.37). Catalysed by DNA (cytosine-5)-methyltransferase 1: DNMT1 (103301177); DNA (cytosine-5)-methyltransferase 3: DNMT3A (103305548).
3) S-Adenosyl-L-homocysteine => L-Homocysteine. S-Adenosyl-L-homocysteine + H2O <=> Adenosine + L-Homocysteine (R00192, EC 3.13.2.1). Catalysed by adenosylhomocysteinase: AHCYL1 (103291159), AHCY (103293362), AHCYL2 (103297332).
4) L-Serine + L-Homocysteine => L-Cystathionine. L-Serine + L-Homocysteine <=> L-Cystathionine + H2O (R01290, EC 4.2.1.22). Catalysed by cystathionine beta-synthase: CBS (103289791).

Betaine biosynthesis, choline => betaine (module M00555, complete in this genome)
1) Choline => Betaine aldehyde. Choline + Acceptor <=> Betaine aldehyde + Reduced acceptor (R01025, EC 1.1.99.1). Catalysed by choline dehydrogenase: CHDH (103290461).
2) Betaine aldehyde => Betaine. Betaine aldehyde + NAD+ + H2O <=> Betaine + NADH + 2 H+ (R02565, EC 1.2.1.8). Catalysed by aldehyde dehydrogenase family 7 member A1: ALDH7A1 (103285942). Alternatively: Betaine aldehyde + NADP+ + H2O <=> Betaine + NADPH + 2 H+ (R02566, EC 1.2.1.8). Catalysed by aldehyde dehydrogenase family 7 member A1: ALDH7A1.

Betaine metabolism, animals, betaine => glycine (module M00974, complete in this genome)
1) Betaine => N,N-Dimethylglycine. Betaine + L-Homocysteine <=> N,N-Dimethylglycine + L-Methionine (R02821, EC 2.1.1.5). Catalysed by betaine-homocysteine S-methyltransferase: BHMT (103305221).
2) N,N-Dimethylglycine => Sarcosine. N,N-Dimethylglycine + Tetrahydrofolate + Electron-transferring flavoprotein <=> Sarcosine + 5,10-Methylenetetrahydrofolate + Reduced electron-transferring flavoprotein (R01565, EC 1.5.8.4). Catalysed by dimethylglycine dehydrogenase: DMGDH (103305220).
3) Sarcosine => Glycine. Sarcosine + Tetrahydrofolate + Electron-transferring flavoprotein <=> Glycine + 5,10-Methylenetetrahydrofolate + Reduced electron-transferring flavoprotein (R00611, EC 1.5.8.3). Catalysed by sarcosine dehydrogenase: SARDH (103296146).

Further reactions
  L-Cystathionine => L-Cysteine. L-Cystathionine + H2O <=> L-Cysteine + Ammonia + 2-Oxobutanoate (R01001, EC 4.4.1.1). Catalysed by cystathionine gamma-lyase: CTH (103284251).
  5-Methyltetrahydrofolate <=> Tetrahydrofolate. 5-Methyltetrahydrofolate + L-Homocysteine <=> Tetrahydrofolate + L-Methionine (R00946, EC 2.1.1.13). Catalysed by 5-methyltetrahydrofolate--homocysteine methyltransferase: MTR (103293519).
  Tetrahydrofolate <=> 5,10-Methylenetetrahydrofolate. [Protein]-S8-aminomethyldihydrolipoyllysine + Tetrahydrofolate <=> Dihydrolipoylprotein + 5,10-Methylenetetrahydrofolate + Ammonia (R04125, EC 2.1.2.10). Catalysed by glycine cleavage system T protein (aminomethyltransferase): AMT (103298833).
  5,10-Methylenetetrahydrofolate => 5-Methyltetrahydrofolate. 5-Methyltetrahydrofolate + NADP+ <=> 5,10-Methylenetetrahydrofolate + NADPH + H+ (R01224, EC 1.5.1.53). Catalysed by methylenetetrahydrofolate reductase (NADPH): MTHFR (103295330).
  5,10-Methylenetetrahydrofolate <=> Dihydrofolate. dUMP + 5,10-Methylenetetrahydrofolate <=> Dihydrofolate + dTMP (R02101, EC 2.1.1.45). Catalysed by thymidylate synthase: TYMS (129150904).
  Dihydrofolate <=> Tetrahydrofolate. Tetrahydrofolate + NAD+ <=> Dihydrofolate + NADH + H+ (R00936, EC 1.5.1.3). Catalysed by dihydrofolate reductase: DHFR (103305234).
  Dihydrofolate <=> Tetrahydrofolate. Tetrahydrofolate + NADP+ <=> Dihydrofolate + NADPH + H+ (R00939, EC 1.5.1.3). Catalysed by dihydrofolate reductase: DHFR.
  5,10-Methenyltetrahydrofolate => Folinic acid. Folinic acid <=> 5,10-Methenyltetrahydrofolate + H2O (R02300, EC 2.1.2.10). Catalysed by glycine cleavage system T protein (aminomethyltransferase): AMT.
  Folinic acid => 5,10-Methenyltetrahydrofolate. ATP + Folinic acid + H+ <=> ADP + Orthophosphate + 5,10-Methenyltetrahydrofolate (R02301, EC 6.3.3.2). Catalysed by 5-formyltetrahydrofolate cyclo-ligase: MTHFS (103304287).
  5,10-Methenyltetrahydrofolate <=> 5-Formiminotetrahydrofolate. 5-Formiminotetrahydrofolate + H+ <=> 5,10-Methenyltetrahydrofolate + Ammonia (R02302, EC 4.3.1.4). Catalysed by glutamate formiminotransferase / formiminotetrahydrofolate cyclodeaminase: FTCD (103289766).
  5-Formiminotetrahydrofolate <=> Tetrahydrofolate. 5-Formiminotetrahydrofolate + L-Glutamate <=> Tetrahydrofolate + N-Formimino-L-glutamate (R02287, EC 2.1.2.5). Catalysed by glutamate formiminotransferase / formiminotetrahydrofolate cyclodeaminase: FTCD.
  5,10-Methenyltetrahydrofolate => Tetrahydrofolate. 5'-Phosphoribosylglycinamide + 5,10-Methenyltetrahydrofolate + H2O <=> 5'-Phosphoribosyl-N-formylglycinamide + Tetrahydrofolate (R04326, EC 2.1.2.2). Catalysed by phosphoribosylamine--glycine ligase / phosphoribosylglycinamide formyltransferase / phosphoribosylformylglycinamidine cyclo-ligase: GART (103289924).
  Folinic acid => Tetrahydrofolate. Folinic acid + L-Glutamate <=> Tetrahydrofolate + N-Formyl-L-glutamate (R03189, EC 2.1.2.5). Catalysed by glutamate formiminotransferase / formiminotetrahydrofolate cyclodeaminase: FTCD.
  10-Formyltetrahydrofolate => Tetrahydrofolate. 10-Formyltetrahydrofolate + NADP+ + H2O <=> Tetrahydrofolate + CO2 + NADPH + H+ (R00941, EC 1.5.1.6). Catalysed by formyltetrahydrofolate dehydrogenase: ALDH1L2 (103289101), ALDH1L1 (103302459).
  10-Formyltetrahydrofolate <=> Tetrahydrofolate. 10-Formyltetrahydrofolate + 5'-Phosphoribosylglycinamide <=> Tetrahydrofolate + 5'-Phosphoribosyl-N-formylglycinamide (R04325, EC 2.1.2.2). Catalysed by phosphoribosylamine--glycine ligase / phosphoribosylglycinamide formyltransferase / phosphoribosylformylglycinamidine cyclo-ligase: GART.
  10-Formyltetrahydrofolate <=> Tetrahydrofolate. 10-Formyltetrahydrofolate + 1-(5'-Phosphoribosyl)-5-amino-4-imidazolecarboxamide <=> Tetrahydrofolate + 1-(5'-Phosphoribosyl)-5-formamido-4-imidazolecarboxamide (R04560, EC 2.1.2.3). Catalysed by phosphoribosylaminoimidazolecarboxamide formyltransferase / IMP cyclohydrolase: ATIC (103289336).
  Glycine + S-Adenosyl-L-methionine => Sarcosine + S-Adenosyl-L-homocysteine. S-Adenosyl-L-methionine + Glycine <=> S-Adenosyl-L-homocysteine + Sarcosine (R00367, EC 2.1.1.20). Catalysed by glycine N-methyltransferase: GNMT (103296654).
  L-Homocysteine => L-Methionine. S-Methyl-L-methionine + L-Homocysteine <=> 2 L-Methionine (R11063, EC 2.1.1.10). Catalysed by homocysteine S-methyltransferase: BHMT2 (103305348).
  Folate => Tetrahydrofolate. Tetrahydrofolate + 2 NAD+ <=> Folate + 2 NADH + 2 H+ (R00937, EC 1.5.1.3). Catalysed by dihydrofolate reductase: DHFR.
  Folate => Tetrahydrofolate. Tetrahydrofolate + 2 NADP+ <=> Folate + 2 NADPH + 2 H+ (R00940, EC 1.5.1.3). Catalysed by dihydrofolate reductase: DHFR.
  Folate <=> Dihydrofolate. Dihydrofolate + NAD+ <=> Folate + NADH + H+ (R02235, EC 1.5.1.3). Catalysed by dihydrofolate reductase: DHFR.
  Folate <=> Dihydrofolate. Dihydrofolate + NADP+ <=> Folate + NADPH + H+ (R02236, EC 1.5.1.3). Catalysed by dihydrofolate reductase: DHFR.

Other genes on the map
  GLDC (103289162): glycine dehydrogenase (decarboxylating), mitochondrial [K00281; EC 1.4.4.2]
  DLD (103293734): dihydrolipoyl dehydrogenase, mitochondrial isoform X1 [K00382; EC 1.8.1.4]
  GCSH (103284398): glycine cleavage system H protein, mitochondrial [K02437]
  114232186: glycine cleavage system H protein, mitochondrial-like [K02437]

Modules complete in this genome
  Methionine degradation (M00035)
  C1-unit interconversion, eukaryotes (M00141)
  Cysteine biosynthesis, homocysteine + serine => cysteine (M00338)
  Betaine biosynthesis, choline => betaine (M00555)
  Glycine cleavage system (M00621)
  Betaine metabolism, animals, betaine => glycine (M00974)
